One subsystem of EMBL GEMs Ureaplasma canigenitalium ATCC 51252, a genome-scale metabolic model of Ureaplasma canigenitalium ATCC 51252: 80 reactions and 5 genes.
The model file names no subsystems; reactions are grouped by the subsystem or pathway that their identifiers have in BiGG, VMH, KEGG or MetaCyc, so a group may be only a fragment of its pathway.

- 2-Acyl-sn-glycero-3-phosphoethanolamine (n-C14:1) + ATP + Tetradecenoate (n-C14:1) -> AMP + Phosphatidylethanolamine (ditetradec-7-enoyl, n-C14:1) + Diphosphate in the cytosol. 2-acyl-glycerophospho-ethanolamine acyltransferase (n-C14:1), no gene assigned.
- Dodecanoyl-ACP (n-C12:0ACP) + H+ + Phosphate -> Acyl carrier protein + Dodecanoly-phosphate (n-C12:0) in the cytosol. Acyl-(acyl carrier protein):phosphate acyltransferase (C12:0), encoded by WP_031489082.1.
- Dodecanoly-phosphate (n-C12:0) + H2O -> Dodecanoate (n-C12:0) + 2 H+ + Phosphate in the cytosol. Acylphosphatase (C12:0), no gene assigned.
- 2-Acyl-sn-glycero-3-phosphoethanolamine (n-C12:0) + ATP + Dodecanoate (n-C12:0) -> AMP + Phosphatidylethanolamine (didodecanoyl, n-C12:0) + Diphosphate in the cytosol. 2-acyl-glycerophospho-ethanolamine acyltransferase (n-C12:0), no gene assigned.
- 2-Acyl-sn-glycero-3-phosphoglycerol (n-C12:0) + ATP + Dodecanoate (n-C12:0) -> AMP + Phosphatidylglycerol (didodecanoyl, n-C12:0) + Diphosphate in the cytosol. 2-acyl-glycerophospho-glycerol acyltransferase (n-C12:0), no gene assigned.
- H+ + Myristoyl-ACP (n-C14:0ACP) + Phosphate -> Acyl carrier protein + Tetradecanoyl-phosphate (n-C14:0) in the cytosol. Acyl-(acyl carrier protein):phosphate acyltransferase (C14:0), encoded by WP_031489082.1.
- H2O + Tetradecanoyl-phosphate (n-C14:0) -> 2 H+ + Phosphate + Tetradecanoate (n-C14:0) in the cytosol. Acylphosphatase (C14:0), no gene assigned.
- 2-Acyl-sn-glycero-3-phosphoethanolamine (n-C14:0) + ATP + Tetradecanoate (n-C14:0) -> AMP + Phosphatidylethanolamine (ditetradecanoyl, n-C14:0) + Diphosphate in the cytosol. 2-acyl-glycerophospho-ethanolamine acyltransferase (n-C14:0), no gene assigned.
- 2-Acyl-sn-glycero-3-phosphoglycerol (n-C14:0) + ATP + Tetradecanoate (n-C14:0) -> AMP + Phosphatidylglycerol (ditetradecanoyl, n-C14:0) + Diphosphate in the cytosol. 2-acyl-glycerophospho-glycerol acyltransferase (n-C14:0), no gene assigned.
- H+ + Palmitoyl-ACP (n-C16:0ACP) + Phosphate -> Acyl carrier protein + Hexadecanoyl-phosphate (n-C16:0) in the cytosol. Acyl-(acyl carrier protein):phosphate acyltransferase (C16:0), encoded by WP_031489082.1.
- H2O + Hexadecanoyl-phosphate (n-C16:0) -> 2 H+ + Hexadecanoate (n-C16:0) + Phosphate in the cytosol. Acylphosphatase (C16:0), no gene assigned.
- 2-Acyl-sn-glycero-3-phosphoethanolamine (n-C16:0) + ATP + Hexadecanoate (n-C16:0) -> AMP + Phosphatidylethanolamine (dihexadecanoyl, n-C16:0) + Diphosphate in the cytosol. 2-acyl-glycerophospho-ethanolamine acyltransferase (n-C16:0) (EC 2.3.1.40), no gene assigned.
- H+ + Cis-hexadec-9-enoyl-[acyl-carrier protein] (n-C16:1) + Phosphate -> Acyl carrier protein + Hexadecanoyl-phosphate (n-C16:1) in the cytosol. Acyl-(acyl carrier protein):phosphate acyltransferase (C16:1), encoded by WP_031489082.1.
- H2O + Hexadecanoyl-phosphate (n-C16:1) -> 2 H+ + Hexadecenoate (n-C16:1) + Phosphate in the cytosol. Acylphosphatase (C16:1), no gene assigned.
- H+ + Octadecanoyl-ACP (n-C18:0ACP) + Phosphate -> Acyl carrier protein + Octadecanoyl-phosphate (n-C18:0) in the cytosol. Acyl-(acyl carrier protein):phosphate acyltransferase (C18:0), encoded by WP_031489082.1.
- H2O + Octadecanoyl-phosphate (n-C18:0) -> 2 H+ + Octadecanoate (n-C18:0) + Phosphate in the cytosol. Acylphosphatase (C18:0), no gene assigned.
- 2-Acyl-sn-glycero-3-phosphoethanolamine (n-C18:0) + ATP + Octadecanoate (n-C18:0) -> AMP + Phosphatidylethanolamine (dioctadecanoyl, n-C18:0) + Diphosphate in the cytosol. 2-acyl-glycerophospho-ethanolamine acyltransferase (n-C18:0) (EC 2.3.1.40), no gene assigned.
- 2-Acyl-sn-glycero-3-phosphoglycerol (n-C18:0) + ATP + Octadecanoate (n-C18:0) -> AMP + Phosphatidylglycerol (dioctadecanoyl, n-C18:0) + Diphosphate in the cytosol. 2-acyl-glycerophospho-glycerol acyltransferase (n-C18:0), no gene assigned.
- H+ + Cis-octadec-11-enoyl-[acyl-carrier protein] (n-C18:1) + Phosphate -> Acyl carrier protein + Octadecanoyl-phosphate (n-C18:1) in the cytosol. Acyl-(acyl carrier protein):phosphate acyltransferase (C18:1), encoded by WP_031489082.1.
- H2O + Octadecanoyl-phosphate (n-C18:1) -> 2 H+ + Octadecenoate (n-C18:1) + Phosphate in the cytosol. Acylphosphatase (C18:1), no gene assigned.
- 2-Acyl-sn-glycero-3-phosphoethanolamine (n-C18:1) + ATP + Octadecenoate (n-C18:1) -> AMP + Phosphatidylethanolamine (dioctadec-11-enoyl, n-C18:1) + Diphosphate in the cytosol. 2-acyl-glycerophospho-ethanolamine acyltransferase (n-C18:1), no gene assigned.
- 2-Acyl-sn-glycero-3-phosphoglycerol (n-C18:1) + ATP + Octadecenoate (n-C18:1) -> AMP + Phosphatidylglycerol (dioctadec-11-enoyl, n-C18:1) + Diphosphate in the cytosol. 2-acyl-glycerophospho-glycerol acyltransferase (n-C18:1), no gene assigned.
- 1,2-Diacyl-sn-glycerol (dihexadecanoyl, n-C16:0) + ATP -> ADP + H+ + 1,2-dihexadecanoyl-sn-glycerol 3-phosphate in the cytosol. Diacylglycerol kinase (n-C16:0) (EC 2.7.1.107), no gene assigned.
- CTP + H+ + 1,2-dihexadecanoyl-sn-glycerol 3-phosphate -> CDP-1,2-dihexadecanoylglycerol + Diphosphate in the cytosol. CDP-diacylglycerol synthetase (n-C16:0) (EC 2.7.7.41), encoded by WP_031489147.1 or WP_031489217.1.
- CDP-1,2-dihexadecanoylglycerol + Glycerol 3-phosphate -> CMP + H+ + Phosphatidylglycerophosphate (dihexadecanoyl, n-C16:0) in the cytosol. Phosphatidylglycerol synthase (n-C16:0) (EC 2.7.8.5), no gene assigned.
- H2O + Phosphatidylglycerophosphate (dihexadecanoyl, n-C16:0) -> Phosphatidylglycerol (dihexadecanoyl, n-C16:0) + Phosphate in the cytosol. Phosphatidylglycerol phosphate phosphatase (n-C16:0) (EC 3.1.3.27), no gene assigned.
- 1,2-Diacyl-sn-glycerol (dioctadecanoyl, n-C18:0) + ATP -> ADP + H+ + 1,2-dioctadecanoyl-sn-glycerol 3-phosphate in the cytosol. Diacylglycerol kinase (n-C18:0), no gene assigned.
- CTP + H+ + 1,2-dioctadecanoyl-sn-glycerol 3-phosphate -> CDP-1,2-dioctadecanoylglycerol + Diphosphate in the cytosol. CDP-diacylglycerol synthetase (n-C18:0) (EC 2.7.7.41), encoded by WP_031489147.1 or WP_031489217.1.
- CDP-1,2-dioctadecanoylglycerol + H2O -> CMP + 2 H+ + 1,2-dioctadecanoyl-sn-glycerol 3-phosphate in the cytosol. CDP-Diacylglycerol pyrophostatase (n-C18:0) (EC 3.6.1.26), no gene assigned.
- CDP-1,2-dioctadecanoylglycerol + Glycerol 3-phosphate -> CMP + H+ + Phosphatidylglycerophosphate (dioctadecanoyl, n-C18:0) in the cytosol. Phosphatidylglycerol synthase (n-C18:0) (EC 2.7.8.5), no gene assigned.
- H2O + Phosphatidylglycerophosphate (dioctadecanoyl, n-C18:0) -> Phosphatidylglycerol (dioctadecanoyl, n-C18:0) + Phosphate in the cytosol. Phosphatidylglycerol phosphate phosphatase (n-C18:0) (EC 3.1.3.27), no gene assigned.
- 2-dodecanoyl-sn-glycerol 3-phosphate + H2O -> Dodecanoate (n-C12:0) + Glycerol 3-phosphate + 2 H+ in the cytosol. Lysophospholipase L2 (2-acylglycerophosphotidate, n-C12:0) (EC 3.1.1.5), no gene assigned.
- Dodecanoyl-ACP (n-C12:0ACP) + Glycerol 3-phosphate -> 1-dodecanoyl-sn-glycerol 3-phosphate + Acyl carrier protein in the cytosol. Glycerol-3-phosphate acyltransferase (C12:0) (EC 2.3.1.15), encoded by WP_031489082.1.
- 1-dodecanoyl-sn-glycerol 3-phosphate + Dodecanoyl-ACP (n-C12:0ACP) -> Acyl carrier protein + 1,2-didodecanoyl-sn-glycerol 3-phosphate in the cytosol. 1-tetradecanoyl-sn-glycerol 3-phosphate O-acyltransferase (n-C12:0) (EC 2.3.1.51), encoded by WP_084277118.1.
- CTP + H+ + 1,2-didodecanoyl-sn-glycerol 3-phosphate -> CDP-1,2-didodecanoylglycerol + Diphosphate in the cytosol. CDP-diacylglycerol synthetase (n-C12:0) (EC 2.7.7.41), encoded by WP_031489147.1 or WP_031489217.1.
- CDP-1,2-didodecanoylglycerol + H2O -> CMP + 2 H+ + 1,2-didodecanoyl-sn-glycerol 3-phosphate in the cytosol. CDP-Diacylglycerol pyrophostatase (n-C12:0) (EC 3.6.1.26), no gene assigned.
- Glycerol 3-phosphate + Myristoyl-ACP (n-C14:0ACP) -> 1-tetradecanoyl-sn-glycerol 3-phosphate + Acyl carrier protein in the cytosol. Glycerol-3-phosphate acyltransferase (C14:0) (EC 2.3.1.15), encoded by WP_031489082.1.
- 1-tetradecanoyl-sn-glycerol 3-phosphate + Myristoyl-ACP (n-C14:0ACP) -> Acyl carrier protein + 1,2-ditetradecanoyl-sn-glycerol 3-phosphate in the cytosol. 1-tetradecanoyl-sn-glycerol 3-phosphate O-acyltransferase (n-C14:0) (EC 2.3.1.51), encoded by WP_084277118.1.
- CTP + H+ + 1,2-ditetradecanoyl-sn-glycerol 3-phosphate -> CDP-1,2-ditetradecanoylglycerol + Diphosphate in the cytosol. CDP-diacylglycerol synthetase (n-C14:0) (EC 2.7.7.41), encoded by WP_031489147.1 or WP_031489217.1.
- CDP-1,2-ditetradecanoylglycerol + H2O -> CMP + 2 H+ + 1,2-ditetradecanoyl-sn-glycerol 3-phosphate in the cytosol. CDP-Diacylglycerol pyrophostatase (n-C14:0) (EC 3.6.1.26), no gene assigned.
- Glycerol 3-phosphate + Palmitoyl-ACP (n-C16:0ACP) -> 1-hexadecanoyl-sn-glycerol 3-phosphate + Acyl carrier protein in the cytosol. Glycerol-3-phosphate acyltransferase (C16:0) (EC 2.3.1.15), encoded by WP_031489082.1 or WP_051675981.1.
- 1-hexadecanoyl-sn-glycerol 3-phosphate + Palmitoyl-ACP (n-C16:0ACP) -> Acyl carrier protein + 1,2-dihexadecanoyl-sn-glycerol 3-phosphate in the cytosol. 1-hexadecanoyl-sn-glycerol 3-phosphate O-acyltransferase (n-C16:0) (EC 2.3.1.51), encoded by WP_084277118.1.
- Glycerol 3-phosphate + Cis-hexadec-9-enoyl-[acyl-carrier protein] (n-C16:1) -> 1-hexadec-9-enoyl-sn-glycerol 3-phosphate + Acyl carrier protein in the cytosol. Glycerol-3-phosphate acyltransferase (C16:1) (EC 2.3.1.15), encoded by WP_031489082.1 or WP_051675981.1.
- 1-hexadec-9-enoyl-sn-glycerol 3-phosphate + Cis-hexadec-9-enoyl-[acyl-carrier protein] (n-C16:1) -> Acyl carrier protein + 1,2-dihexadec-9-enoyl-sn-glycerol 3-phosphate in the cytosol. 1-hexadec-7-enoyl-sn-glycerol 3-phosphate O-acyltransferase (n-C16:1) (EC 2.3.1.51), encoded by WP_084277118.1.
- CTP + H+ + 1,2-dihexadec-9-enoyl-sn-glycerol 3-phosphate -> CDP-1,2-dihexadec-9-enoylglycerol + Diphosphate in the cytosol. CDP-diacylglycerol synthetase (n-C16:1) (EC 2.7.7.41), encoded by WP_031489147.1 or WP_031489217.1.
- CDP-1,2-dihexadec-9-enoylglycerol + L-Serine -> CMP + H+ + Phosphatidylserine (dihexadec-9-enoyl, n-C16:1) in the cytosol. Phosphatidylserine syntase (n-C16:1) (EC 2.7.8.8), no gene assigned.
- H+ + Phosphatidylserine (dihexadec-9-enoyl, n-C16:1) -> CO2 + Phosphatidylethanolamine (dihexadec-9enoyl, n-C16:1) in the cytosol. Phosphatidylserine decarboxylase (n-C16:1) (EC 4.1.1.65), no gene assigned.
- Glycerol 3-phosphate + Octadecanoyl-ACP (n-C18:0ACP) -> 1-octadecanoyl-sn-glycerol 3-phosphate + Acyl carrier protein in the cytosol. Glycerol-3-phosphate acyltransferase (C18:0) (EC 2.3.1.15), encoded by WP_031489082.1 or WP_051675981.1.
- 1-octadecanoyl-sn-glycerol 3-phosphate + Octadecanoyl-ACP (n-C18:0ACP) -> Acyl carrier protein + 1,2-dioctadecanoyl-sn-glycerol 3-phosphate in the cytosol. 1-octadecanoyl-sn-glycerol 3-phosphate O-acyltransferase (n-C18:0) (EC 2.3.1.51), encoded by WP_084277118.1.
- Glycerol 3-phosphate + Cis-octadec-11-enoyl-[acyl-carrier protein] (n-C18:1) -> 1-octadec-11-enoyl-sn-glycerol 3-phosphate + Acyl carrier protein in the cytosol. Glycerol-3-phosphate acyltransferase (C18:1) (EC 2.3.1.15), encoded by WP_031489082.1 or WP_051675981.1.
- 1-octadec-11-enoyl-sn-glycerol 3-phosphate + Cis-octadec-11-enoyl-[acyl-carrier protein] (n-C18:1) -> Acyl carrier protein + 1,2-dioctadec-11-enoyl-sn-glycerol 3-phosphate in the cytosol. 1-octadec-7-enoyl-sn-glycerol 3-phosphate O-acyltransferase (n-C18:1) (EC 2.3.1.51), encoded by WP_084277118.1.
- CTP + H+ + 1,2-dioctadec-11-enoyl-sn-glycerol 3-phosphate -> CDP-1,2-dioctadec-11-enoylglycerol + Diphosphate in the cytosol. CDP-diacylglycerol synthetase (n-C18:1) (EC 2.7.7.41), encoded by WP_031489147.1 or WP_031489217.1.
- CDP-1,2-dioctadec-11-enoylglycerol + H2O -> CMP + 2 H+ + 1,2-dioctadec-11-enoyl-sn-glycerol 3-phosphate in the cytosol. CDP-Diacylglycerol pyrophostatase (n-C18:1) (EC 3.6.1.26), no gene assigned.
- 2-tetradecanoyl-sn-glycerol 3-phosphate + H2O -> Glycerol 3-phosphate + 2 H+ + Tetradecanoate (n-C14:0) in the cytosol. Lysophospholipase L2 (2-acylglycerophosphotidate, n-C14:0) (EC 3.1.1.5), no gene assigned.
- 2-octadecanoyl-sn-glycerol 3-phosphate + H2O -> Glycerol 3-phosphate + 2 H+ + Octadecanoate (n-C18:0) in the cytosol. Lysophospholipase L2 (2-acylglycerophosphotidate, n-C18:0) (EC 3.1.1.5), no gene assigned.
- 2-octadec-11-enoyl-sn-glycerol 3-phosphate + H2O -> Glycerol 3-phosphate + 2 H+ + Octadecenoate (n-C18:1) in the cytosol. Lysophospholipase L2 (2-acylglycerophosphotidate, n-C18:1), no gene assigned.
- 2-Acyl-sn-glycero-3-phosphoethanolamine (n-C16:1) + H2O -> Sn-Glycero-3-phosphoethanolamine + H+ + Hexadecenoate (n-C16:1) in the cytosol. Lysophospholipase L2 (2-acylglycerophosphoethanolamine, n-C16:1), no gene assigned.
- Sn-Glycero-3-phosphoethanolamine + H2O -> Ethanolamine + Glycerol 3-phosphate + H+ in the cytosol. Glycerophosphodiester phosphodiesterase (Glycerophosphoethanolamine) (EC 3.1.4.46), no gene assigned.
- H2O + 1,2-dihexadecanoyl-sn-glycerol 3-phosphate -> 1,2-Diacyl-sn-glycerol (dihexadecanoyl, n-C16:0) + Phosphate in the periplasm. Phosphatidate phosphatase (periplasmic, n-C16:0) (EC 3.1.3.4), no gene assigned.
- H2O + 1,2-dioctadecanoyl-sn-glycerol 3-phosphate -> 1,2-Diacyl-sn-glycerol (dioctadecanoyl, n-C18:0) + Phosphate in the periplasm. Phosphatidate phosphatase (periplasmic, n-C18:0), no gene assigned.
- H2O + 1,2-didodecanoyl-sn-glycerol 3-phosphate -> 2-dodecanoyl-sn-glycerol 3-phosphate + Dodecanoate (n-C12:0) in the periplasm. Phospholipase A1 (phosphatidate, n-C12:0) (periplasm) (EC 3.1.1.32), no gene assigned.
- H2O + 1,2-ditetradecanoyl-sn-glycerol 3-phosphate -> 2-tetradecanoyl-sn-glycerol 3-phosphate + Tetradecanoate (n-C14:0) in the periplasm. Phospholipase A1 (phosphatidate, n-C14:0) (periplasm) (EC 3.1.1.32), no gene assigned.
- H2O + 1,2-dioctadecanoyl-sn-glycerol 3-phosphate -> 2-octadecanoyl-sn-glycerol 3-phosphate + Octadecanoate (n-C18:0) in the periplasm. Phospholipase A1 (phosphatidate, n-C18:0) (periplasm) (EC 3.1.1.32), no gene assigned.
- H2O + 1,2-dioctadec-11-enoyl-sn-glycerol 3-phosphate -> 2-octadec-11-enoyl-sn-glycerol 3-phosphate + Octadecenoate (n-C18:1) in the periplasm. Phospholipase A1 (phosphatidate, n-C18:1) (periplasm), no gene assigned.
- H2O + Phosphatidylethanolamine (didodecanoyl, n-C12:0) -> 2-Acyl-sn-glycero-3-phosphoethanolamine (n-C12:0) + Dodecanoate (n-C12:0) + H+ in the periplasm. Phospholipase A1 (phosphatidylethanolamine, n-C12:0) (periplasm), no gene assigned.
- H2O + Phosphatidylethanolamine (ditetradecanoyl, n-C14:0) -> 2-Acyl-sn-glycero-3-phosphoethanolamine (n-C14:0) + H+ + Tetradecanoate (n-C14:0) in the periplasm. Phospholipase A1 (phosphatidylethanolamine, n-C14:0) (periplasm), no gene assigned.
- H2O + Phosphatidylethanolamine (ditetradec-7-enoyl, n-C14:1) -> 2-Acyl-sn-glycero-3-phosphoethanolamine (n-C14:1) + H+ + Tetradecenoate (n-C14:1) in the periplasm. Phospholipase A1 (phosphatidylethanolamine, n-C14:1) (periplasm), no gene assigned.
- H2O + Phosphatidylethanolamine (dihexadecanoyl, n-C16:0) -> 2-Acyl-sn-glycero-3-phosphoethanolamine (n-C16:0) + H+ + Hexadecanoate (n-C16:0) in the periplasm. Phospholipase A1 (phosphatidylethanolamine, n-C16:0) (periplasm) (EC 3.1.1.32), no gene assigned.
- H2O + Phosphatidylethanolamine (dihexadec-9enoyl, n-C16:1) -> 2-Acyl-sn-glycero-3-phosphoethanolamine (n-C16:1) + H+ + Hexadecenoate (n-C16:1) in the periplasm. Phospholipase A1 (phosphatidylethanolamine, n-C16:1) (periplasm), no gene assigned.
- H2O + Phosphatidylethanolamine (dioctadecanoyl, n-C18:0) -> 2-Acyl-sn-glycero-3-phosphoethanolamine (n-C18:0) + H+ + Octadecanoate (n-C18:0) in the periplasm. Phospholipase A1 (phosphatidylethanolamine, n-C18:0) (periplasm) (EC 3.1.1.32), no gene assigned.
- H2O + Phosphatidylethanolamine (dioctadec-11-enoyl, n-C18:1) -> 2-Acyl-sn-glycero-3-phosphoethanolamine (n-C18:1) + H+ + Octadecenoate (n-C18:1) in the periplasm. Phospholipase A1 (phosphatidylethanolamine, n-C18:1) (periplasm), no gene assigned.
- H2O + Phosphatidylglycerol (didodecanoyl, n-C12:0) -> 2-Acyl-sn-glycero-3-phosphoglycerol (n-C12:0) + Dodecanoate (n-C12:0) + H+ in the periplasm. Phospholipase A1 (phosphatidylglycerol, n-C12:0) (periplasm), no gene assigned.
- H2O + Phosphatidylglycerol (ditetradecanoyl, n-C14:0) -> 2-Acyl-sn-glycero-3-phosphoglycerol (n-C14:0) + H+ + Tetradecanoate (n-C14:0) in the periplasm. Phospholipase A1 (phosphatidylglycerol, n-C14:0) (periplasm), no gene assigned.
- H2O + Phosphatidylglycerol (dioctadecanoyl, n-C18:0) -> 2-Acyl-sn-glycero-3-phosphoglycerol (n-C18:0) + H+ + Octadecanoate (n-C18:0) in the periplasm. Phospholipase A1 (phosphatidylglycerol, n-C18:0) (periplasm), no gene assigned.
- H2O + Phosphatidylglycerol (dioctadec-11-enoyl, n-C18:1) -> 2-Acyl-sn-glycero-3-phosphoglycerol (n-C18:1) + H+ + Octadecenoate (n-C18:1) in the periplasm. Phospholipase A1 (phosphatidylglycerol, n-C18:1) (periplasm), no gene assigned.
- H2O + Phosphatidylglycerol (dihexadecanoyl, n-C16:0) -> 1-Acyl-sn-glycero-3-phosphoglycerol (n-C16:0) + H+ + Hexadecanoate (n-C16:0) in the periplasm. Phospholipase A2 (phosphatidylglycerol, n-C16:0) (periplasm), no gene assigned.
- 1-Acyl-sn-glycero-3-phosphoglycerol (n-C16:0) + H2O -> Glycerophosphoglycerol + H+ + Hexadecanoate (n-C16:0) in the periplasm. Lysophospholipase L1 (2-acylglycerophosphoglycerol, n-C16:0) (periplasm), no gene assigned.
- H2O + Phosphatidylglycerol (dioctadecanoyl, n-C18:0) -> 1-Acyl-sn-glycero-3-phosphoglycerol (n-C18:0) + H+ + Octadecanoate (n-C18:0) in the periplasm. Phospholipase A2 (phosphatidylglycerol, n-C18:0) (periplasm), no gene assigned.
- 1-Acyl-sn-glycero-3-phosphoglycerol (n-C18:0) + H2O -> Glycerophosphoglycerol + H+ + Octadecanoate (n-C18:0) in the periplasm. Lysophospholipase L1 (2-acylglycerophosphoglycerol, n-C18:0) (periplasm), no gene assigned.
- 5 H+ + 3 NADH + Sulfite -> 3 H2O + Hydrogen sulfide + 3 NAD+ in the cytosol. Sulfite reductase, no gene assigned.

Subsystem: Glycerophospholipid metabolism